Target: Cln3
Organism: Rattus norvegicus (translated from human by orthology)
Evidence: text mining, prediction, high-throughput screens or automatic expansion of pathway diagrams; not curated as such by hand
Identifier: F7F0I2

Text-mined or predicted regulation:
Ascl1 (Achaete-scute homolog 1) induces transcription of Cln3 [ExTRI; PMID 19841732]
Zfp637 induces transcription of Cln3 [ExTRI; PMID 11839825]
Znf143 (Zinc finger protein 143) induces transcription of Cln3 [ExTRI; PMID 19823669]
Transcription factors without a cited paper, each regulates transcription of Cln3: A0A8I5ZMQ8, Egr1, Ets1, Fos, Gata3, Mitf, Prdm14, Tfap2c [PAZAR, DoRothEA confidence D]; A0A8I6AE94, Srebf1 [ReMap, DoRothEA confidence D]; A6HTZ6, Atf3, Max, Nfe2, Usf2, Yy1 [ENCODE-proximal]; Foxa1 [HOCOMOCO, JASPAR, PAZAR, DoRothEA confidence C]; Myc [RegNetwork, TRED, DoRothEA confidence D]